Mitochondrial fatty acid beta-oxidation in Nomascus leucogenys

Class: Lipid metabolism. Proteins placed by automatic annotation (unreviewed entries).

Member: medium-chain acyl-CoA dehydrogenase (EC 1.3.8.7). Genes: ACADM (M3ZBP1)
  hexanoyl-CoA + oxidized [electron-transfer flavoprotein] + H(+) = (2E)-hexenoyl-CoA + reduced [electron-transfer flavoprotein] [RHEA:43464]
  oxidized [electron-transfer flavoprotein] + hexadecanoyl-CoA + H(+) = (2E)-hexadecenoyl-CoA + reduced [electron-transfer flavoprotein] [RHEA:43448]
  tetradecanoyl-CoA + oxidized [electron-transfer flavoprotein] + H(+) = (2E)-tetradecenoyl-CoA + reduced [electron-transfer flavoprotein] [RHEA:47316]
  dodecanoyl-CoA + oxidized [electron-transfer flavoprotein] + H(+) = (2E)-dodecenoyl-CoA + reduced [electron-transfer flavoprotein] [RHEA:47296]
  a medium-chain 2,3-saturated fatty acyl-CoA + oxidized [electron-transfer flavoprotein] + H(+) = a medium-chain (2E)-enoyl-CoA + reduced [electron-transfer flavoprotein] [RHEA:14477]
  pentanoyl-CoA + oxidized [electron-transfer flavoprotein] + H(+) = (2E)-pentenoyl-CoA + reduced [electron-transfer flavoprotein] [RHEA:43456]
  decanoyl-CoA + oxidized [electron-transfer flavoprotein] + H(+) = (2E)-decenoyl-CoA + reduced [electron-transfer flavoprotein] [RHEA:48176]
  octanoyl-CoA + oxidized [electron-transfer flavoprotein] + H(+) = (2E)-octenoyl-CoA + reduced [electron-transfer flavoprotein] [RHEA:48180]
Member: long-chain-acyl-CoA dehydrogenase (EC 1.3.8.8). Genes: ACADL (G1R6D2)
  hexanoyl-CoA + oxidized [electron-transfer flavoprotein] + H(+) = (2E)-hexenoyl-CoA + reduced [electron-transfer flavoprotein] [RHEA:43464]
  oxidized [electron-transfer flavoprotein] + hexadecanoyl-CoA + H(+) = (2E)-hexadecenoyl-CoA + reduced [electron-transfer flavoprotein] [RHEA:43448]
  tetradecanoyl-CoA + oxidized [electron-transfer flavoprotein] + H(+) = (2E)-tetradecenoyl-CoA + reduced [electron-transfer flavoprotein] [RHEA:47316]
  dodecanoyl-CoA + oxidized [electron-transfer flavoprotein] + H(+) = (2E)-dodecenoyl-CoA + reduced [electron-transfer flavoprotein] [RHEA:47296]
  decanoyl-CoA + oxidized [electron-transfer flavoprotein] + H(+) = (2E)-decenoyl-CoA + reduced [electron-transfer flavoprotein] [RHEA:48176]
  octanoyl-CoA + oxidized [electron-transfer flavoprotein] + H(+) = (2E)-octenoyl-CoA + reduced [electron-transfer flavoprotein] [RHEA:48180]
  a long-chain 2,3-saturated fatty acyl-CoA + oxidized [electron-transfer flavoprotein] + H(+) = a long-chain (2E)-enoyl-CoA + reduced [electron-transfer flavoprotein] [RHEA:17721]
  eicosanoyl-CoA + oxidized [electron-transfer flavoprotein] + H(+) = (2E)-eicosenoyl-CoA + reduced [electron-transfer flavoprotein] [RHEA:47236]
  oxidized [electron-transfer flavoprotein] + (9Z)-octadecenoyl-CoA + H(+) = (2E,9Z)-octadecadienoyl-CoA + reduced [electron-transfer flavoprotein] [RHEA:47300]
  octadecanoyl-CoA + oxidized [electron-transfer flavoprotein] + H(+) = (2E)-octadecenoyl-CoA + reduced [electron-transfer flavoprotein] [RHEA:47240]
  docosanoyl-CoA + oxidized [electron-transfer flavoprotein] + H(+) = (2E)-docosenoyl-CoA + reduced [electron-transfer flavoprotein] [RHEA:47228]
  (5Z)-tetradecenoyl-CoA + oxidized [electron-transfer flavoprotein] + H(+) = (2E,5Z)-tetradecadienoyl-CoA + reduced [electron-transfer flavoprotein] [RHEA:47448]
  (5E)-tetradecenoyl-CoA + oxidized [electron-transfer flavoprotein] + H(+) = (2E,5E)-tetradecadienoyl-CoA + reduced [electron-transfer flavoprotein] [RHEA:49828]
  tetracosanoyl-CoA + oxidized [electron-transfer flavoprotein] + H(+) = (2E)-tetracosenoyl-CoA + reduced [electron-transfer flavoprotein] [RHEA:47232]
Member: medium-chain acyl-CoA dehydrogenase (EC 1.3.8.7). Genes: ACADM (G1REN4)
  hexanoyl-CoA + oxidized [electron-transfer flavoprotein] + H(+) = (2E)-hexenoyl-CoA + reduced [electron-transfer flavoprotein] [RHEA:43464]
  tetradecanoyl-CoA + oxidized [electron-transfer flavoprotein] + H(+) = (2E)-tetradecenoyl-CoA + reduced [electron-transfer flavoprotein] [RHEA:47316]
  oxidized [electron-transfer flavoprotein] + hexadecanoyl-CoA + H(+) = (2E)-hexadecenoyl-CoA + reduced [electron-transfer flavoprotein] [RHEA:43448]
  dodecanoyl-CoA + oxidized [electron-transfer flavoprotein] + H(+) = (2E)-dodecenoyl-CoA + reduced [electron-transfer flavoprotein] [RHEA:47296]
  a medium-chain 2,3-saturated fatty acyl-CoA + oxidized [electron-transfer flavoprotein] + H(+) = a medium-chain (2E)-enoyl-CoA + reduced [electron-transfer flavoprotein] [RHEA:14477]
  pentanoyl-CoA + oxidized [electron-transfer flavoprotein] + H(+) = (2E)-pentenoyl-CoA + reduced [electron-transfer flavoprotein] [RHEA:43456]
  decanoyl-CoA + oxidized [electron-transfer flavoprotein] + H(+) = (2E)-decenoyl-CoA + reduced [electron-transfer flavoprotein] [RHEA:48176]
  octanoyl-CoA + oxidized [electron-transfer flavoprotein] + H(+) = (2E)-octenoyl-CoA + reduced [electron-transfer flavoprotein] [RHEA:48180]
